EMBL GEMs Bifidobacterium stellenboschense DSM 23968, a genome-scale metabolic model of Bifidobacterium stellenboschense DSM 23968: subsystems with one or two reactions
The model file names no subsystems; reactions are grouped by the subsystem or pathway that their identifiers have in BiGG, VMH, KEGG or MetaCyc, so a group may be only a fragment of its pathway.

Tyrosine metabolism
1. 4 carboxy 2 hydroxymuconate 6 semialdehyde dehydrogenase, EC 1.2.1.60
   H2O + NAD+ + 2-Hydroxy-5-carboxymethylmuconate-Semialdehyde => 2 H+ + NADH + 5-Carboxymethyl-2-hydroxymuconate  (cytosol)
2. 2-hydroxyhepta-2,4-diene-1,7-dioate isomerase
   2-Hydroxyhepta-2-4-dienedioate <=> 2-Oxohept-3-ene-1,7-dioate  (cytosol)
   Genes: WP_034529047.1

Aminosugars metabolism
1. Phosphoacetylglucosamine mutase, EC 5.4.2.3
   N-Acetyl-D-glucosamine 6-phosphate <=> N-Acetyl-D-glucosamine 1-phosphate  (cytosol)
   Genes: WP_034526791.1

Carbohydrate Metabolism
1. Acetolactate decarboxylase, EC 4.1.1.5
   (S)-2-Acetolactate + H+ => CO2 + R Acetoin  (cytosol)
   Genes: WP_084686095.1

Pyruvate Met
1. Acylphosphatase (2), EC 3.6.1.7
   Acetyl phosphate + H2O => Acetate + H+ + Phosphate  (cytosol)
   Genes: WP_084686209.1

Nucleotide Metabolism
1. Adenylate kinase (Inorganic triphosphate), EC 2.7.4.3
   AMP + Inorganic triphosphate <=> ADP + Diphosphate  (cytosol)
   Genes: WP_034527267.1
2. CTP synthase  NH3, EC 6.3.4.2
   ATP + Ammonium + UTP => ADP + CTP + 2 H+ + Phosphate  (cytosol)
   Genes: WP_034528073.1

Nucleotides
1. Adenylate kinase (d form)
   DAMP + DATP <=> 2 DADP  (cytosol)
   Genes: WP_034527267.1
2. Adenylate kinase
   CMP + CTP <=> 2 CDP  (cytosol)

Coenzymes and prosthetic groups
1. 4 amino 5 hydroxymethyl 2 methylpyrimidine synthetase
   5-amino-1-(5-phospho-D-ribosyl)imidazole + H2O => 4-Amino-5-hydroxymethyl-2-methylpyrimidine + Glycolaldehyde + 0.5 O2 + Phosphate  (cytosol)
   Genes: WP_034527002.1

IMP Biosynthesis
1. Phosphoribosylaminoimidazole carboxylase, EC 4.1.1.21
   5-amino-1-(5-phospho-D-ribosyl)imidazole + CO2 <=> 5-amino-1-(5-phospho-D-ribosyl)imidazole-4-carboxylate + H+  (cytosol)

Glycerolipid metabolism
1. Alcohol dehydrogenase  glycerol  NADP, EC 1.1.1.72
   D-Glyceraldehyde + H+ + NADPH => Glycerol + NADP+  (cytosol)
   Genes: WP_034527948.1

1 2 Propanediol Catabolism
1. Alcohol dehydrogenase Propanal, EC 1.1.1.202
   H+ + NADH + Propanal <=> NAD+ + 1-Propanol  (cytosol)
   Genes: WP_034530366.1

ARG transport
1. Arginine/ornithine antiporter
   Ornithine [cytosol] + L-Arginine [extracellular space] <=> L-Arginine [cytosol] + Ornithine [extracellular space]

Glycine, serine and threonine metabolism
1. Betaine-aldehyde dehydrogenase, EC 1.2.1.8
   Betaine aldehyde + H2O + NAD+ => Glycine betaine + 2 H+ + NADH  (cytosol)
   Genes: WP_034528283.1

Alternate Carbon and Nitrogen source, Amines and Polyamines Metabolism
1. Betaine-aldehyde dehydrogenase, EC 1.2.1.8
   Betaine aldehyde + H2O + NADP+ => Glycine betaine + 2 H+ + NADPH  (cytosol)
   Genes: WP_034528283.1

Starch and sucrose metabolism
1. Beta-glucosidase, EC 3.2.1.74
   H2O + Cellobiose => 2 D-Glucose  (cytosol)
   Genes: WP_034530063.1 or WP_084686041.1
2. Alpha glucosidase, EC 3.2.1.20
   H2O + Maltose => 2 D-Glucose  (cytosol)
   Genes: WP_034525740.1 or WP_034526700.1 or WP_084686286.1

Aromatic Compound degradation
1. Benzoylsuccinyl-CoA thiolase
   CoA + 4 H+ + O-Succinylbenzoyl-CoA <=> Succinyl-CoA + Benzoyl-CoA  (cytosol)
2. Succinyl:benzoate CoA transferase
   4 H+ + Succinyl-CoA + Benzoate <=> Succinate + Benzoyl-CoA  (cytosol)

Cellulose Metabolism
1. Celluase
   2 H2O + Cellulose (n=6 repeating units) => 3 Cellobiose  (cytosol)

Other Amino Acid Metabolism
1. Choline dehydrogenase, EC 1.1.1.1
   Choline + NAD+ => Betaine aldehyde + H+ + NADH  (cytosol)

Secondary transporters
1. 2-dehydro-3-deoxy-D-gluconate transport via proton symport, reversible
   2-Dehydro-3-deoxy-D-gluconate [extracellular space] + H+ [extracellular space] <=> 2-Dehydro-3-deoxy-D-gluconate [cytosol] + H+ [cytosol]
2. D sorbitol transport in via proton symport
   H+ [extracellular space] + D-Sorbitol [extracellular space] => H+ [cytosol] + D-Sorbitol [cytosol]

Folate biosynthesis
1. Dihydroneopterin aldolase
   Dihydroneopterin => Glycolaldehyde + 2 Amino 4 hydroxy 6 hydroxymethyl 7 8 dihydropteridine  (cytosol)
   Genes: WP_034525830.1

UTP/CTP de novo Synthesis
1. DHORD3, EC 1.3.3.1
   (S)-Dihydroorotate + Menaquinone 6 <=> Orotate + Menaquinol 6  (cytosol)
   Genes: WP_034526654.1

Riboflavin metabolism
1. GTP cyclohydrolase II
   GTP + 3 H2O => Formate + 2 H+ + Diphosphate + 2 5 Diamino 6 hydroxy 4 5 phosphoribosylamino pyrimidine  (cytosol)
   Genes: WP_084686257.1
2. Diaminohydroxyphosphoribosylaminopyrimidine deaminase
   H+ + H2O + 2 5 Diamino 6 hydroxy 4 5 phosphoribosylamino pyrimidine => 5-Amino-6-(5'-phosphoribosylamino)uracil + Ammonium  (cytosol)

Fatty acid activation
1. Fatty acid  CoA ligase  hexadecanoate, EC 6.2.1.3
   ATP + CoA + Hexadecanoate (n-C16:0) => AMP + Palmitoyl-CoA (n-C16:0CoA) + Diphosphate  (cytosol)
   Genes: WP_034528111.1 or WP_034530316.1
2. Fatty-acid--CoA ligase (octanoate), EC 6.2.1.3
   ATP + CoA + Octanoate (n-C8:0) => AMP + Octanoyl-CoA (n-C8:0CoA) + Diphosphate  (cytosol)

Fatty acid synthesis
1. Fatty acid biosynthesis (n-C12:0)
   Decanoyl-ACP (n-C10:0ACP) + 3 H+ + Malonyl-[acyl-carrier protein] + 2 NADPH => Acyl carrier protein + CO2 + Dodecanoyl-ACP (n-C12:0ACP) + H2O + 2 NADP+  (cytosol)

Phosphate and sulfur
1. FmnRD dependent monooxygenase  methanesulfonate
   Methanesulfonate + O2 + Flavin mononucleotide reduced => Formaldehyde + FMN + H+ + H2O + Sulfite  (cytosol)

Membrane bioenergetics
1. FMN reductase  NADPH dependent
   FMN + H+ + NADPH => NADP+ + Flavin mononucleotide reduced  (cytosol)
   Genes: WP_034530264.1

Glucan Metabolism
1. Glucan hydrolysis by beta-1,4- and beta-1,3 glucosidase
   3 H2O + Beta-1,3/1,4-glucan (Barley, n=4, Glc beta1->3,4 Glc) => 4 D-Glucose  (cytosol)
   Genes: WP_034530063.1 or WP_084686041.1
2. Glucan hydrolysis by beta-1,4- and beta-1,3 glucosidase
   5 H2O + Beta-1,3/1,4-glucan (Barley, n=6, Glc beta1->3,4 Glc) => 6 D-Glucose  (cytosol)
   Genes: WP_034530063.1 or WP_084686041.1

Glyoxylate Metabolism
1. Glycerate kinase, EC 2.7.1.31
   ATP + (R)-Glycerate => 3-Phospho-D-glycerate + ADP + H+  (cytosol)
   Genes: WP_084686259.1
2. Glycolate dehydrogenase (NAD), EC 1.1.1.79
   Glyoxylate + H+ + NADH => Glycolate + NAD+  (cytosol)

Glycogen Metabolism
1. Glycogen hydrolysis by samylases
   1124 H2O + Glycogen (n=1500 repeat units) (glc alpha 1,4/6 glc) => 750 D-Glucose + 375 Maltose  (extracellular space)
   Genes: WP_034529166.1

Glyoxylate and dicarboxylate metabolism
1. Glycolate oxidase, EC 1.1.3.15
   Glycolate + O2 => Glyoxylate + Hydrogen peroxide  (cytosol)
   Genes: WP_084686176.1
2. Serine-glyoxilate aminotransferase, EC 2.6.1.45
   Glyoxylate + L-Serine <=> Glycine + Hydroxypyruvate  (cytosol)

Calvin cycle/Pentose phosphate pathway
1. Glyoxalase I; Ni-dependent, EC 4.4.1.5
   (R)-S-Lactoylglutathione <=> Reduced glutathione + Methylglyoxal  (cytosol)

Glycine, serine, alanine, and threonine metabolism
1. HSDx, EC 1.1.1.3
   L-Homoserine + NAD+ <=> L-Aspartate 4-semialdehyde + H+ + NADH  (cytosol)
   Genes: WP_034527125.1
2. Threonine aldolase, EC 4.1.2.5
   L-Threonine => Acetaldehyde + Glycine  (cytosol)
   Genes: WP_034526979.1

Energy Metabolism
1. Ferredoxin NADPH linked hydrogenase
   2 H2 + NADP+ + Ferredoxin (oxidized form 4:2) <=> 3 H+ + NADPH + Ferredoxin (reduced form 4:2)  (cytosol)

Laminarine Metabolism
1. Laminaribiase
   H2O + Laminaribiose => 2 D-Glucose  (cytosol)
   Genes: WP_034530063.1 or WP_084686041.1

Photosynthesis
1. Mehler reaction, EC 1.6.3.2
   H+ + NADPH + 0.5 O2 => H2O + NADP+  (cytosol)
   Genes: WP_034529304.1

Inositol phosphate metabolism
1. Myo Inositol 1 phosphate synthase, EC 5.5.1.4
   D-Glucose 6-phosphate => 1D-myo-Inositol 1-phosphate  (cytosol)

Mannitol Metabolism
1. Mannitol dehydrogenase (fructose), EC 1.1.1.67
   NAD+ + D-Mannitol => D-Fructose + H+ + NADH  (cytosol)
   Genes: WP_034527189.1
2. Mannitol dehydrogenase, EC 1.1.1.255
   NAD+ + D-Mannitol <=> H+ + D-Mannose + NADH  (cytosol)
   Genes: WP_034527189.1

Sulfur metabolism
1. Metanesulfonate reductase  NADPH2, EC 1.8.2.2
   3 H2O + 3 NADP+ + Methanethiol <=> 4 H+ + Methanesulfonate + 3 NADPH  (cytosol)
2. Thiosulfate Reductase, EC 2.8.1.3
   2 Reduced glutathione + Thiosulfate <=> Oxidized glutathione + Hydrogen sulfide + Sulfite  (cytosol)

NAD Metabolism
1. Nicotinate-mononucleotide adenylyltransferase, EC 6.3.5.1
   ATP + Deamino-NAD+ + L-Glutamine + H2O => AMP + L-Glutamate + H+ + NAD+ + Diphosphate  (cytosol)
   Genes: WP_034529999.1

Nicotinate and nicotinamide metabolism
1. NAPRTase, EC 2.4.2.11
   H+ + Nicotinate + 5-Phospho-alpha-D-ribose 1-diphosphate => Nicotinate D-ribonucleotide + Diphosphate  (cytosol)
   Genes: WP_034530210.1

Biomass and maintenance functions
1. Nucleoside-triphosphatase (ATP), EC 3.6.4.9
   ATP + H2O => ADP + H+ + Phosphate  (cytosol)
   Genes: WP_034526912.1 or WP_034530290.1
2. ATP maintenance requirement, EC 3.6.1.15, 3.6.1.3, 3.6.1.5
   ATP + H2O => ADP + H+ + Phosphate  (cytosol)
   Genes: none (spontaneous)

Nitrite metabolism
1. NTRARz
   Nitrate + Reduced thioredoxin => H2O + Nitrite + Oxidized thioredoxin  (cytosol)
   Genes: WP_034525582.1

Amino Acid Metabolism
1. Pyridoxal-5-phosphate synthase
   Glyceraldehyde 3-phosphate + L-Glutamine + Alpha-D-Ribose 5-phosphate => L-Glutamate + H+ + 3 H2O + Phosphate + Pyridoxal 5'-phosphate  (cytosol)
   Genes: WP_034526836.1 and WP_034526838.1
2. Ornithine transacetylase, EC 2.3.1.35
   N2-Acetyl-L-ornithine + L-Glutamate <=> N-Acetyl-L-glutamate + Ornithine  (cytosol)
   Genes: WP_034526271.1 or WP_084686254.1

Gluconeogenesis
1. Pyruvate dehydrogenase (lipoamide), EC 1.2.4.1
   H+ + Pyruvate + Lipoamide => CO2 + S-Acetyldihydrolipoamide  (cytosol)
2. Pyruvate dehydrogenase (dihydrolipoamide) reversible, EC 2.3.1.12
   CoA + S-Acetyldihydrolipoamide <=> Acetyl-CoA + Dihydrolipoamide  (cytosol)

Fatty Acid Metabolism
1. PLIPA1E160, EC 3.1.1.32
   H2O + Phosphatidylethanolamine (dihexadecanoyl, n-C16:0) => 2-Acyl-sn-glycero-3-phosphoethanolamine (n-C16:0) + H+ + Hexadecanoate (n-C16:0)  (cytosol)
2. PLIPA1E180, EC 3.1.1.32
   H2O + Phosphatidylethanolamine (dioctadecanoyl, n-C18:0) => 2-Acyl-sn-glycero-3-phosphoethanolamine (n-C18:0) + H+ + Octadecanoate (n-C18:0)  (cytosol)

Respiration
1. Polyphosphate kinase
   ATP + Diphosphate => ADP + Inorganic triphosphate  (cytosol)
   Genes: WP_034527758.1 or WP_034528917.1
2. Polyphosphate kinase
   ATP + Phosphate => ADP + Diphosphate  (cytosol)
   Genes: WP_034527758.1

Nucleotides and nucleic acids
1. Phosphoribosylaminoimidazole synthetase, EC 6.3.3.1
   ATP + 2-(Formamido)-N1-(5-phospho-D-ribosyl)acetamidine => ADP + 5-amino-1-(5-phospho-D-ribosyl)imidazole + H+ + Phosphate  (cytosol)
   Genes: WP_034526957.1

Raffinose Metabolism
1. Raffinose hydrolyzing enzyme, EC 3.2.1.26
   H2O + Raffinose => D-Fructose + Melibiose  (cytosol)
   Genes: WP_034530032.1

Alternate Carbon source
1. Raffinose hydrolase, EC 3.2.1.26
   H2O + Raffinose => D-Fructose + Melibiose  (periplasm)
   Genes: WP_034530032.1

Fructose and mannose metabolism
1. D sorbitol dehydrogenase  D fructose producing, EC 1.1.1.15
   NAD+ + D-Sorbitol => D-Fructose + H+ + NADH  (cytosol)
   Genes: WP_034529630.1

Glycogen and sucrose metabolism
1. Sucrose phosphate synthase, EC 2.4.1.14
   D-Fructose 6-phosphate + UDPglucose => H+ + Sucrose 6-phosphate + UDP  (cytosol)

Oxidoreduction of electron transfer metabolites
1. Succinyl-coA reductase (NADPH), EC 1.2.1.76
   H+ + NADPH + Succinyl-CoA <=> CoA + NADP+ + Succinic semialdehyde  (cytosol)

Lipopolysaccharide biosynthesis
1. DTDP-4-dehydrorhamnose reductase, EC 1.1.1.133
   DTDP-L-rhamnose + NADP+ <=> DTDP-4-dehydro-6-deoxy-L-mannose + H+ + NADPH  (cytosol)
   Genes: WP_034528755.1

Cofactor and Prosthetic Group Metabolism
1. Hydrogen peroxide reductase (thioredoxin), EC 1.11.1.16
   Hydrogen peroxide + Reduced thioredoxin => 2 H2O + Oxidized thioredoxin  (cytosol)
   Genes: WP_034528326.1 and WP_034529386.1

ATP-driven transport
1. L-threonine transport via ABC system
   ATP [cytosol] + H2O [cytosol] + L-Threonine [extracellular space] => ADP [cytosol] + H+ [cytosol] + Phosphate [cytosol] + L-Threonine [cytosol]
   Genes: WP_034526684.1 and WP_034526686.1 and WP_034526688.1 and WP_034526689.1 and WP_034526692.1

Thiamine metabolism
1. Thiaminase, EC 3.5.99.2
   H2O + Thiamin => 4-Amino-5-hydroxymethyl-2-methylpyrimidine + 4-Methyl-5-(2-hydroxyethyl)-thiazole + H+  (cytosol)

Tryptophan metabolism
1. Tryptophan transaminase, EC 2.6.1.27
   2-Oxoglutarate + L-Tryptophan <=> L-Glutamate + Indolepyruvate  (cytosol)
   Genes: WP_034526840.1 or WP_034530437.1 or WP_051922954.1